NAD biosynthesis in Silvanigrella aquatica MWH-Nonnen-W8red

Genome GCF_001907975.1 (Bdellovibrionota); 7 of 9 orthologous groups present.

- NadB, Aspartate oxidase (COG0029; EC 1.4.3.16): AXG55_RS04790 (WP_233231386.1, 545 aa)
  L-aspartate + O2 = iminosuccinate + H2O2
- NadA, Quinolinate synthase (COG0379; EC 2.5.1.72): AXG55_RS12470 (WP_148698438.1, 370 aa)
  iminosuccinate + dihydroxyacetone phosphate = quinolinate + phosphate + 2 H2O + H(+)
- NadC, Nicotinate-nucleotide pyrophosphorylase (COG0157; EC 2.4.2.19): AXG55_RS13340 (WP_233231230.1, 318 aa)
  nicotinate beta-D-ribonucleotide + CO2 + diphosphate = quinolinate + 5-phospho-alpha-D-ribose 1-diphosphate + 2 H(+)
- PncB, Nicotinate phosphoribosyltransferase (COG1488; EC 6.3.4.21): AXG55_RS12775 (WP_148698491.1, 502 aa)
  5-phospho-alpha-D-ribose 1-diphosphate + nicotinate + ATP + H2O = nicotinate beta-D-ribonucleotide + ADP + phosphate + diphosphate
- NadE, NAD+ synthase (COG0171; EC 6.3.1.5): AXG55_RS04165 (WP_233231367.1, 634 aa)
  deamido-NAD(+) + NH4(+) + ATP = AMP + diphosphate + NAD(+) + H(+)
- NadR, Nicotinamide mononucleotide adenylyltransferase (COG1056; EC 2.7.7.1): AXG55_RS09465 (WP_233231119.1, 343 aa)
  beta-nicotinamide D-ribonucleotide + ATP + H(+) = diphosphate + NAD(+)
- PncC, Nicotinamide mononucleotide deamidase (COG1546; EC 3.5.1.42): AXG55_RS04695 (WP_148696974.1, 452 aa)
  beta-nicotinamide D-ribonucleotide + H2O = nicotinate beta-D-ribonucleotide + NH4(+)
Not found in this genome: NadD (COG1057), NadR3 (COG3172)
